Organism: Cucumis sativus L.
Source: MapMan bin assignment (PLAZA 5.0)

Nuclear pore complex (30):
CsaV3_1G044360 CsaV3_2G002830 CsaV3_2G007740 CsaV3_2G011850 CsaV3_2G015750 CsaV3_2G030840 CsaV3_2G036160 CsaV3_3G039830 CsaV3_3G040740 CsaV3_3G042810 CsaV3_4G006470 CsaV3_4G009380 CsaV3_5G004460 CsaV3_5G010080 CsaV3_5G015740 CsaV3_5G029430 CsaV3_5G030360 CsaV3_5G035150 CsaV3_5G039870 CsaV3_6G004440 CsaV3_6G009050 CsaV3_6G038690 CsaV3_6G042900 CsaV3_6G045960 CsaV3_6G052120
CsaV3_7G002600 CsaV3_7G023140 CsaV3_7G033090 CsaV3_7G034250 CsaV3_7G035410

Cargo receptor activities (23):
CsaV3_1G023100, CsaV3_1G001930, CsaV3_6G000130, CsaV3_2G007200, CsaV3_3G019110, CsaV3_2G006860, CsaV3_5G033760, CsaV3_2G013910, CsaV3_3G007970, CsaV3_7G034420, CsaV3_4G017480, CsaV3_5G000400, CsaV3_6G022590, CsaV3_5G000380, CsaV3_4G012200, CsaV3_3G021150, CsaV3_2G016250, CsaV3_4G009280, CsaV3_3G020140, CsaV3_1G045290, CsaV3_6G035760, CsaV3_4G023330, CsaV3_2G004460

GTPase (4):
CsaV3_1G029680, CsaV3_1G029700, CsaV3_2G031840, CsaV3_1G029790

Ran-activating (2):
CsaV3_3G013520, CsaV3_7G027560

Ran-activation accessory (2):
CsaV3_1G036350, CsaV3_1G036360

RanGDP-specific nuclear import factor (2):
CsaV3_1G011010, CsaV3_4G003040

MapMan bin: Protein translocation > nucleus > nucleocytoplasmic transport
Identifier: 23.5.1
Parent bin: Protein translocation > nucleus
Child terms with annotated genes: Protein translocation > nucleus > nucleocytoplasmic transport > nuclear pore complex (NPC) (30); Protein translocation > nucleus > nucleocytoplasmic transport > cargo receptor activities (23); Protein translocation > nucleus > nucleocytoplasmic transport > GTPase (Ran) (4); Protein translocation > nucleus > nucleocytoplasmic transport > Ran-activating protein (Ran-GAP) (2); Protein translocation > nucleus > nucleocytoplasmic transport > Ran-activation accessory protein (RanBP1) (2); Protein translocation > nucleus > nucleocytoplasmic transport > RanGDP-specific nuclear import factor (NTF2) (2)
